TCA cycle in Micropruina glycogenica

Genome GCF_900289045.1 (Actinomycetota); 11 of 16 orthologous groups present.

- GltA, Citrate synthase (COG0372; EC 2.3.3.16): MPLG2_RS11815 (WP_105186299.1, 423 aa), MPLG2_RS15040 (WP_231935681.1, 426 aa), MPLG2_RS17475 (WP_105187253.1, 428 aa)
  oxaloacetate + acetyl-CoA + H2O = citrate + CoA + H(+)
- AcnA, Aconitase A (COG1048; EC 4.2.1.3): MPLG2_RS07100 (WP_105185524.1, 886 aa)
  citrate = D-threo-isocitrate
- IcdM, Isocitrate dehydrogenase (COG2838; EC 1.1.1.42): MPLG2_RS10325 (WP_105186048.1, 741 aa)
  D-threo-isocitrate + NADP(+) = 2-oxoglutarate + CO2 + NADPH
- LeuB, Isocitrate dehydrogenase (COG0473; EC 1.1.1.42): MPLG2_RS07730 (WP_105185628.1, 350 aa)
  D-threo-isocitrate + NADP(+) = 2-oxoglutarate + CO2 + NADPH
- SucA, 2-oxoglutarate dehydrogenase complex, dehydrogenase (E1) component (COG0567; EC 1.2.4.2): MPLG2_RS05365 (WP_231935966.1, 1324 aa)
  N(6)-[(R)-lipoyl]-L-lysyl-[protein] + 2-oxoglutarate + H(+) = N(6)-[(R)-S(8)-succinyldihydrolipoyl]-L-lysyl-[protein] + CO2
- SucD, Succinyl-CoA synthetase, alpha subunit (COG0074; EC 6.2.1.5): MPLG2_RS10405 (WP_105186063.1, 296 aa)
  succinate + ATP + CoA = succinyl-CoA + ADP + phosphate
- SucC, Succinyl-CoA synthetase, beta subunit (COG0045; EC 6.2.1.5): MPLG2_RS10410 (WP_105186064.1, 390 aa)
  succinate + ATP + CoA = succinyl-CoA + ADP + phosphate
- SdhA, Succinate dehydrogenase, flavoprotein subunit (COG1053; EC 1.3.5.1): MPLG2_RS08530 (WP_105187563.1, 673 aa), MPLG2_RS11320 (WP_158681094.1, 531 aa), MPLG2_RS19200 (WP_231935744.1, 73 aa)
  a quinone + succinate = fumarate + a quinol
- SdhB/FrdB, Succinate dehydrogenase, Fe-S protein subunit (COG0479; EC 1.3.5.1): MPLG2_RS08525 (WP_105185756.1, 253 aa)
  a quinone + succinate = fumarate + a quinol
- FumC, Fumarase hydratase, class II (COG0114; EC 4.2.1.2): MPLG2_RS15325 (WP_105186893.1, 465 aa)
  (S)-malate = fumarate + H2O
- Mdh, Malate dehydrogenase (COG0039; EC 1.1.1.37): MPLG2_RS03100 (WP_105184880.1, 321 aa), MPLG2_RS10360 (WP_105186054.1, 340 aa)
  (S)-malate + NAD(+) = oxaloacetate + NADH + H(+)
Not found in this genome: AcnB (COG1049), Icd (COG0538), TtdA (COG1951), FumA (COG1838), AllD (COG2055)
